Protein homeostasis > protein quality control > smallHsp holdase chaperone activities > class-C-I protein
Dioscorea dumetorum, MapMan bin assignment (PLAZA 5.0)

Identifier: 19.1.8.1
Parent bin: Protein homeostasis > protein quality control > smallHsp holdase chaperone activities

Genes assigned to this bin (7):
DDU171G0015, DDU256G0032, DDU441G0024, DDU441G0033, DDU602G0038, DDU739G0377, DDU739G0380
